Type IX secretion/gliding motility system in Alistipes finegoldii DSM 17242

Genome GCF_000265365.1 (Bacteroidota); 3 of 17 orthologous groups present.

- PorT, Type IX secretion system outer membrane porin PorT/SprT, contains beta-barrel domain (COG6069): ALFI_RS06865 (WP_014775288.1, 268 aa), ALFI_RS12125 (WP_014776022.1, 218 aa)
- PorV, Type IX secretion system outer membrane component PorV/LptO (COG6071): ALFI_RS14985 (WP_014776435.1, 292 aa)
- PorX, Response regulator PorX of type IX secretion system, combines REC and PglZ domains (COG6076): ALFI_RS11620 (WP_009596052.1, 516 aa)
Not found in this genome: PorK (COG6063), PorL (COG6064), PorM (COG6065), PorN (COG6066), PorP (COG6067), PorQ (COG6068), PorU (COG6070), PorW (COG6072), Plug (COG6074), SprA (COG6073), SprB (COG6075), CTD-A (COG6083), CTD-B (COG6085), CTD-C (COG6086)
